A KEGG organism pathway
Organism: Spirochaeta africana (Prokaryotes > Bacteria > Spirochaetota > Spirochaeta)
The steps and any description are KEGG's general ones. This genome's genes are matched to them by orthology.

Reaction sequence 1 (genes listed for only part of it):
Step 1: Malonyl-[acyl-carrier protein] => Malonyl-[acp] methyl ester. Reaction R09543. No gene is listed for this step.
Step 2: Malonyl-[acp] methyl ester => 3-Ketoglutaryl-[acp] methyl ester. Malonyl-[acp] methyl ester + Malonyl-[acyl-carrier protein] <=> 3-Ketoglutaryl-[acp] methyl ester + CO2 + Acyl-carrier protein (R10115, EC 2.3.1.179, 2.3.1.41). Catalysed by 3-oxoacyl-[acyl-carrier-protein] synthase I: Spiaf_2286; 3-oxoacyl-[acyl-carrier-protein] synthase II: Spiaf_0249.
Step 3: 3-Ketoglutaryl-[acp] methyl ester => 3-Hydroxyglutaryl-[acp] methyl ester. 3-Ketoglutaryl-[acp] methyl ester + NADPH + H+ <=> 3-Hydroxyglutaryl-[acp] methyl ester + NADP+ (R10116, EC 1.1.1.100). Catalysed by 3-oxoacyl-[acyl-carrier protein] reductase: Spiaf_1413, Spiaf_0248, Spiaf_2282, Spiaf_2772.
Step 4: 3-Hydroxyglutaryl-[acp] methyl ester => Enoylglutaryl-[acp] methyl ester. 3-Hydroxyglutaryl-[acp] methyl ester <=> Enoylglutaryl-[acp] methyl ester + H2O (R10117, EC 4.2.1.59). Catalysed by 3-hydroxyacyl-[acyl-carrier-protein] dehydratase: Spiaf_2215, Spiaf_2285.
Step 5: Enoylglutaryl-[acp] methyl ester => Glutaryl-[acp] methyl ester. Reaction R10118. No gene is listed for this step.
Step 6: Glutaryl-[acp] methyl ester => 3-Ketopimeloyl-[acp] methyl ester. Glutaryl-[acp] methyl ester + Malonyl-[acyl-carrier protein] <=> 3-Ketopimeloyl-[acp] methyl ester + CO2 + Acyl-carrier protein (R10119, EC 2.3.1.179, 2.3.1.41). Catalysed by 3-oxoacyl-[acyl-carrier-protein] synthase I: Spiaf_2286; 3-oxoacyl-[acyl-carrier-protein] synthase II: Spiaf_0249.
Step 7: 3-Ketopimeloyl-[acp] methyl ester => 3-Hydroxypimeloyl-[acp] methyl ester. 3-Ketopimeloyl-[acp] methyl ester + NADPH + H+ <=> 3-Hydroxypimeloyl-[acp] methyl ester + NADP+ (R10120, EC 1.1.1.100). Catalysed by 3-oxoacyl-[acyl-carrier protein] reductase: Spiaf_1413, Spiaf_0248, Spiaf_2282, Spiaf_2772.
Step 8: 3-Hydroxypimeloyl-[acp] methyl ester => Enoylpimeloyl-[acp] methyl ester. 3-Hydroxypimeloyl-[acp] methyl ester <=> Enoylpimeloyl-[acp] methyl ester + H2O (R10121, EC 4.2.1.59). Catalysed by 3-hydroxyacyl-[acyl-carrier-protein] dehydratase: Spiaf_2215, Spiaf_2285.
Step 9: Enoylpimeloyl-[acp] methyl ester => Pimeloyl-[acyl-carrier protein] methyl ester. Reaction R10122. No gene is listed for this step.
Step 10: Pimeloyl-[acyl-carrier protein] methyl ester => Pimeloyl-[acyl-carrier protein]. Reaction R09725. No gene is listed for this step.

Further reactions:
- Biotin => Biotinyl-5'-AMP. ATP + Biotin <=> Diphosphate + Biotinyl-5'-AMP (R01074, EC 6.3.4.15). Catalysed by BirA family transcriptional regulator, biotin operon repressor / biotin---[acetyl-CoA-carboxylase] ligase: Spiaf_1318.
- Biotinyl-5'-AMP => Holo-[carboxylase]. Biotinyl-5'-AMP + Apo-[carboxylase] <=> AMP + Holo-[carboxylase] (R05145, EC 6.3.4.15). Catalysed by BirA family transcriptional regulator, biotin operon repressor / biotin---[acetyl-CoA-carboxylase] ligase: Spiaf_1318.

This pathway is Biotin metabolism - Spirochaeta africana.
KEGG pathway sfc00780
Class: Metabolism > Metabolism of cofactors and vitamins
